Coenzyme F420 biosynthesis in Methanobrevibacter filiformis

Class: Cofactor biosynthesis. Proteins placed by automatic annotation (unreviewed entries).

Member: lactaldehyde dehydrogenase (EC 1.2.1.22). Genes: gapN (MBFIL_02580, A0A166CWM1)
  (S)-lactaldehyde + NAD(+) + H2O = (S)-lactate + NADH + 2 H(+) [RHEA:14277]
Member: 2-amino-5-formylamino-6-ribosylaminopyrimidin-4(3H)-one 5'-monophosphate deformylase (EC 3.5.1.102). Genes: arfB (MBFIL_05760, A0A166DS93)
  2-amino-5-formylamino-6-(5-phospho-D-ribosylamino)pyrimidin-4(3H)-one + H2O = 2,5-diamino-6-(1-D-ribosylamino)pyrimidin-4(3H)-one 5'-phosphate + formate + H(+) [RHEA:27282]
Member: 2-phospho-L-lactate guanylyltransferase (EC 2.7.7.68). Genes: cofC (MBFIL_17490, A0A162FIE4)
  (2S)-2-phospholactate + GTP + H(+) = (2S)-lactyl-2-diphospho-5'-guanosine + diphosphate [RHEA:63424]
Member: 2-phospho-L-lactate transferase (EC 2.7.8.28). Genes: cofD (MBFIL_03980, A0A166EUW3)
  (2S)-lactyl-2-diphospho-5'-guanosine + 7,8-didemethyl-8-hydroxy-5-deazariboflavin = oxidized coenzyme F420-0 + GMP + H(+) [RHEA:63444]
Other members. Genes: fucA (MBFIL_00500, A0A166FET4)
